# Protein modification > phosphorylation > atypical protein kinase (ABC1)

Organism: Helianthus annuus
Source: MapMan bin assignment (PLAZA 5.0)

Genes assigned to this bin (28):
HanXRQChr03g0081371, HanXRQChr10g0278381, HanXRQChr03g0082881, HanXRQChr08g0217001, HanXRQChr08g0222111, HanXRQChr15g0482581, HanXRQChr11g0328941, HanXRQChr09g0246431, HanXRQChr14g0450051, HanXRQChr17g0537191, HanXRQChr14g0459811, HanXRQChr02g0035151, HanXRQChr09g0272881, HanXRQChr13g0411821, HanXRQChr09g0259791, HanXRQChr05g0131111, HanXRQChr14g0446221, HanXRQChr06g0167951, HanXRQChr14g0460511, HanXRQChr04g0125721, HanXRQChr01g0004001, HanXRQChr09g0255831, HanXRQChr10g0278701, HanXRQChr04g0126421, HanXRQChr15g0471941,
HanXRQChr03g0077241, HanXRQChr04g0128421, HanXRQChr03g0082491

Identifier: 18.4.22
Parent bin: Protein modification > phosphorylation
